MapMan bin: Phytohormone action > signalling peptides > NCRP (non-cysteine-rich-peptide) category > PIP/PIPL-peptide activity > PIP/PIPL-precursor polypeptide
Species: Saccharum spontaneum
Database: MapMan bin assignment (PLAZA 5.0)
Identifier: 11.10.1.1.1
Parent bin: Phytohormone action > signalling peptides > NCRP (non-cysteine-rich-peptide) category > PIP/PIPL-peptide activity

Genes assigned to this bin (5):
- Sspon.02G0036820-1B
- Sspon.02G0036820-2C
- Sspon.03G0023550-1A
- Sspon.03G0023550-2B
- Sspon.03G0023550-2T
